MapMan bin: Amino acid metabolism > biosynthesis > aspartate family > aspartate-derived amino acids > methionine > L-homocysteine S-methyltransferase activities > methyl-tetrahydrofolate-dependent methionine synthase
Species: Brassica oleracea
Database: MapMan bin assignment (PLAZA 5.0)
Identifier: 4.1.2.2.6.2.1
Parent bin: Amino acid metabolism > biosynthesis > aspartate family > aspartate-derived amino acids > methionine > L-homocysteine S-methyltransferase activities

Genes assigned to this bin (7):
BolC5t34982H, BolC3t16328H, BolC9t58371H, BolC3t13662H, BolC3t13487H, BolC2t06855H, BolC9t58753H
